Purine and Pyrimidine Biosynthesis in Leptospira wolffii serovar Khorat str Khorat H2
Subsystem of EMBL GEMs Leptospira wolffii serovar Khorat str Khorat H2, a genome-scale metabolic model of Leptospira wolffii serovar Khorat str Khorat H2. It holds 26 reactions and 26 genes.
The model file names no subsystems; reactions are grouped by the subsystem or pathway that their identifiers have in BiGG, VMH, KEGG or MetaCyc, so a group may be only a fragment of its pathway.

1. Adenylosuccinate synthase, EC 6.3.4.4
   L-Aspartate + GTP + IMP → N6-(1,2-Dicarboxyethyl)-AMP + GDP + 2 H+ + Phosphate  (cytosol)
   Genes: WP_016545301.1 or WP_040508888.1

2. Adenylsuccinate lyase, EC 4.3.2.2
   N6-(1,2-Dicarboxyethyl)-AMP ⇌ AMP + Fumarate  (cytosol)
   Genes: WP_016543621.1

3. Adenylosuccinate lyase, EC 4.3.2.2
   (S)-2-[5-Amino-1-(5-phospho-D-ribosyl)imidazole-4-carboxamido]succinate ⇌ 5-Amino-1-(5-Phospho-D-ribosyl)imidazole-4-carboxamide + Fumarate  (cytosol)
   Genes: WP_016543621.1

4. Phosphoribosylaminoimidazolecarboxamide formyltransferase, EC 2.1.2.3
   10-Formyltetrahydrofolate + 5-Amino-1-(5-Phospho-D-ribosyl)imidazole-4-carboxamide ⇌ 5-Formamido-1-(5-phospho-D-ribosyl)imidazole-4-carboxamide + 5,6,7,8-Tetrahydrofolate  (cytosol)
   Genes: WP_016543848.1

5. IMP cyclohydrolase, EC 3.5.4.10
   H2O + IMP ⇌ 5-Formamido-1-(5-phospho-D-ribosyl)imidazole-4-carboxamide  (cytosol)
   Genes: WP_016543848.1

6. Phosphoribosylglycinamide formyltransferase, EC 2.1.2.2
   10-Formyltetrahydrofolate + N1-(5-Phospho-D-ribosyl)glycinamide ⇌ N2-Formyl-N1-(5-phospho-D-ribosyl)glycinamide + H+ + 5,6,7,8-Tetrahydrofolate  (cytosol)
   Genes: WP_040507950.1 or WP_040509288.1

7. Phosphoribosylformylglycinamidine synthase, EC 6.3.5.3
   ATP + N2-Formyl-N1-(5-phospho-D-ribosyl)glycinamide + L-Glutamine + H2O → ADP + 2-(Formamido)-N1-(5-phospho-D-ribosyl)acetamidine + L-Glutamate + H+ + Phosphate  (cytosol)
   Genes: WP_016545232.1 or WP_016547168.1

8. Phosphoribosylaminoimidazole synthase, EC 6.3.3.1
   ATP + 2-(Formamido)-N1-(5-phospho-D-ribosyl)acetamidine → ADP + 5-amino-1-(5-phospho-D-ribosyl)imidazole + 2 H+ + Phosphate  (cytosol)
   Genes: WP_016543582.1 or WP_016545354.1

9. Phosphoribosylaminoimidazole carboxylase, EC 6.3.4.18
   5-amino-1-(5-phospho-D-ribosyl)imidazole + ATP + Bicarbonate → 5-phosphoribosyl-5-carboxyaminoimidazole + ADP + H+ + Phosphate  (cytosol)
   Genes: WP_016546937.1

10. Phosphoribosylaminoimidazole carboxylase (mutase rxn), EC 5.4.99.18
   5-amino-1-(5-phospho-D-ribosyl)imidazole-4-carboxylate ⇌ 5-phosphoribosyl-5-carboxyaminoimidazole  (cytosol)
   Genes: WP_040510060.1

11. Aspartate carbamoyltransferase, EC 2.1.3.2
   L-Aspartate + Carbamoyl phosphate → N-Carbamoyl-L-aspartate + H+ + Phosphate  (cytosol)
   Genes: WP_016544435.1

12. Dihydroorotase, EC 3.5.2.3
   (S)-Dihydroorotate + H2O ⇌ N-Carbamoyl-L-aspartate + H+  (cytosol)
   Genes: WP_016546399.1 or WP_016546771.1

13. CTP synthase (glutamine), EC 6.3.4.2
   ATP + L-Glutamine + H2O + UTP → ADP + CTP + L-Glutamate + 2 H+ + Phosphate  (cytosol)
   Genes: WP_016544824.1

14. Dihydoorotic acid dehydrogenase (quinone8)
   (S)-Dihydroorotate + Ubiquinone-8 → Orotate + Ubiquinol-8  (cytosol)
   Genes: WP_016546867.1

15. Orotate phosphoribosyltransferase, EC 2.4.2.10
   Orotidine 5'-phosphate + Diphosphate ⇌ Orotate + 5-Phospho-alpha-D-ribose 1-diphosphate  (cytosol)
   Genes: WP_040507828.1

16. Glutamine phosphoribosyldiphosphate amidotransferase, EC 2.4.2.14
   L-Glutamine + H2O + 5-Phospho-alpha-D-ribose 1-diphosphate → L-Glutamate + Diphosphate + 5-Phospho-beta-D-ribosylamine  (cytosol)
   Genes: WP_016546032.1

17. Phosphoribosylglycinamide synthase, EC 6.3.4.13
   ATP + Glycine + 5-Phospho-beta-D-ribosylamine ⇌ ADP + N1-(5-Phospho-D-ribosyl)glycinamide + H+ + Phosphate  (cytosol)
   Genes: WP_016545354.1

18. GAR transformylase-T, EC 2.1.2.-
   ATP + Formate + N1-(5-Phospho-D-ribosyl)glycinamide → ADP + N2-Formyl-N1-(5-phospho-D-ribosyl)glycinamide + H+ + Phosphate  (cytosol)
   Genes: WP_040509288.1

19. Dihydroorotic acid (menaquinone-8)
   (S)-Dihydroorotate + Menaquinone 8 → Menaquinol 8 + Orotate  (cytosol)
   Genes: WP_016546867.1

20. Dihydoorotic acid dehydrogenase  irreversible, EC 1.3.99.11
   (S)-Dihydroorotate + O2 → Hydrogen peroxide + Orotate  (cytosol)
   Genes: WP_016546867.1

21. IMP dehydrogenase, EC 1.1.1.205
   H2O + IMP + NAD+ → H+ + NADH + Xanthosine 5'-phosphate  (cytosol)
   Genes: WP_016543479.1 or WP_016544181.1

22. GMP synthase, EC 6.3.5.2
   ATP + Ammonium + Xanthosine 5'-phosphate → AMP + GMP + 2 H+ + Diphosphate  (cytosol)
   Genes: WP_016543382.1 or WP_016544846.1

23. Guanylate kinase  GMPdATP, EC 2.7.4.8
   DATP + GMP ⇌ DADP + GDP  (cytosol)
   Genes: WP_016543455.1

24. GMP synthase, EC 6.3.5.2
   ATP + L-Glutamine + H2O + Xanthosine 5'-phosphate → AMP + L-Glutamate + GMP + 2 H+ + Diphosphate  (cytosol)
   Genes: WP_016543382.1 or WP_016544846.1

25. Orotidine-5'-phosphate decarboxylase, EC 4.1.1.23
   H+ + Orotidine 5'-phosphate → CO2 + UMP  (cytosol)
   Genes: WP_016545628.1

26. Phosphoribosylaminoimidazolesuccinocarboxamide synthase, EC 6.3.2.6
   5-amino-1-(5-phospho-D-ribosyl)imidazole-4-carboxylate + L-Aspartate + ATP → (S)-2-[5-Amino-1-(5-phospho-D-ribosyl)imidazole-4-carboxamido]succinate + ADP + H+ + Phosphate  (cytosol)
   Genes: WP_016545182.1

Genes: WP_016543621.1, WP_016545301.1, WP_040508888.1, WP_016543848.1, WP_016546937.1, WP_040510060.1, WP_016544435.1, WP_016544824.1, WP_016546867.1, WP_016546399.1, WP_016546771.1, WP_040507950.1, WP_040509288.1, WP_016543455.1, WP_016546032.1, WP_016543382.1, WP_016544846.1, WP_016543479.1, WP_016544181.1, WP_016545628.1, WP_040507828.1, WP_016545354.1, WP_016543582.1, WP_016545182.1, WP_016545232.1, WP_016547168.1